Pathway: Efferocytosis - Sulfitobacter indolifex
KEGG pathway sinl04148
Organism: Sulfitobacter indolifex (Prokaryotes > Bacteria > Alphaproteobacteria > Sulfitobacter)
Genes are placed on KEGG's reference pathway by orthology. The organism may not use every step.
Class: Cellular Processes > Transport and catabolism

Genes
* arcA (DSM14862_01270): Arginase [K01476; EC 3.5.3.1]
* ldc_1 (DSM14862_02224): Lysine/ornithine decarboxylase [K01581; EC 4.1.1.17]
* ldc_2 (DSM14862_03022): Lysine/ornithine decarboxylase [K01581; EC 4.1.1.17]
* petA (DSM14862_00204): Ubiquinol-cytochrome c reductase iron-sulfur subunit [K00411; EC 7.1.1.8]
